IMP biosynthesis via de novo pathway in Geovibrio thiophilus

Class: Purine metabolism. Proteins placed by automatic annotation (unreviewed entries).

Sub-pathway: IMP from 5-formamido-1-(5-phospho-D-ribosyl)imidazole-4-carboxamide
Step 1 of 1: IMP cyclohydrolase (EC 3.5.4.10); phosphoribosylaminoimidazolecarboxamide formyltransferase (EC 2.1.2.3). Genes: purH (EP073_05515, A0A410JXW3)
  IMP + H2O = 5-formamido-1-(5-phospho-D-ribosyl)imidazole-4-carboxamide [RHEA:18445]
  (6R)-10-formyltetrahydrofolate + 5-amino-1-(5-phospho-beta-D-ribosyl)imidazole-4-carboxamide = 5-formamido-1-(5-phospho-D-ribosyl)imidazole-4-carboxamide + (6S)-5,6,7,8-tetrahydrofolate [RHEA:22192]

Sub-pathway: N(1)-(5-phospho-D-ribosyl)glycinamide from 5-phospho-alpha-D-ribose 1-diphosphate
Step 1 of 2: amidophosphoribosyltransferase (EC 2.4.2.14). Genes: purF (EP073_11120, A0A410K0N3)
  5-phospho-beta-D-ribosylamine + L-glutamate + diphosphate = 5-phospho-alpha-D-ribose 1-diphosphate + L-glutamine + H2O [RHEA:14905]
Step 2 of 2: phosphoribosylamine--glycine ligase (EC 6.3.4.13). Genes: purD (EP073_05510, A0A3R5V0W5)
  5-phospho-beta-D-ribosylamine + glycine + ATP = N(1)-(5-phospho-beta-D-ribosyl)glycinamide + ADP + phosphate + H(+) [RHEA:17453]

Sub-pathway: N(2)-formyl-N(1)-(5-phospho-D-ribosyl)glycinamide from N(1)-(5-phospho-D-ribosyl)glycinamide (10-formyl THF route)
Step 1 of 1: phosphoribosylglycinamide formyltransferase 1 (EC 2.1.2.2). Genes: purN (EP073_00410, A0A410JV36)
  N(1)-(5-phospho-beta-D-ribosyl)glycinamide + (6R)-10-formyltetrahydrofolate = N(2)-formyl-N(1)-(5-phospho-beta-D-ribosyl)glycinamide + (6S)-5,6,7,8-tetrahydrofolate + H(+) [RHEA:15053]

Sub-pathway: 5-amino-1-(5-phospho-D-ribosyl)imidazole from N(2)-formyl-N(1)-(5-phospho-D-ribosyl)glycinamide
Step 1 of 2: phosphoribosylformylglycinamidine synthase (EC 6.3.5.3). Genes: purL (EP073_11125, A0A3R5V2F5), purS (EP073_11135, A0A410K0G3)
  N(2)-formyl-N(1)-(5-phospho-beta-D-ribosyl)glycinamide + L-glutamine + ATP + H2O = 2-formamido-N(1)-(5-O-phospho-beta-D-ribosyl)acetamidine + L-glutamate + ADP + phosphate + H(+) [RHEA:17129]
Step 1 of 2: phosphoribosylformylglycinamidine synthase (EC 6.3.5.3); glutaminase (EC 3.5.1.2). Genes: purQ (EP073_11130, A0A3R5Z0D1)
  N(2)-formyl-N(1)-(5-phospho-beta-D-ribosyl)glycinamide + L-glutamine + ATP + H2O = 2-formamido-N(1)-(5-O-phospho-beta-D-ribosyl)acetamidine + L-glutamate + ADP + phosphate + H(+) [RHEA:17129]
  L-glutamine + H2O = L-glutamate + NH4(+) [RHEA:15889]
Step 2 of 2: phosphoribosylformylglycinamidine cyclo-ligase (EC 6.3.3.1). Genes: purM (EP073_00405, A0A410K1Z9)
  2-formamido-N(1)-(5-O-phospho-beta-D-ribosyl)acetamidine + ATP = 5-amino-1-(5-phospho-beta-D-ribosyl)imidazole + ADP + phosphate + H(+) [RHEA:23032]

Sub-pathway: 5-amino-1-(5-phospho-D-ribosyl)imidazole-4-carboxylate from 5-amino-1-(5-phospho-D-ribosyl)imidazole (N5-CAIR route)
Step 2 of 2: 5-(carboxyamino)imidazole ribonucleotide mutase (EC 5.4.99.18). Genes: purE (EP073_05505, A0A3R5UYG0)
  5-carboxyamino-1-(5-phospho-D-ribosyl)imidazole + H(+) = 5-amino-1-(5-phospho-D-ribosyl)imidazole-4-carboxylate [RHEA:13193]

Sub-pathway: 5-amino-1-(5-phospho-D-ribosyl)imidazole-4-carboxamide from 5-amino-1-(5-phospho-D-ribosyl)imidazole-4-carboxylate
Step 1 of 2: phosphoribosylaminoimidazolesuccinocarboxamide synthase (EC 6.3.2.6). Genes: purC (EP073_13110, A0A3R5XYF9)
  5-amino-1-(5-phospho-D-ribosyl)imidazole-4-carboxylate + L-aspartate + ATP = (2S)-2-[5-amino-1-(5-phospho-beta-D-ribosyl)imidazole-4-carboxamido]succinate + ADP + phosphate + 2 H(+) [RHEA:22628]
Step 2 of 2: adenylosuccinate lyase (EC 4.3.2.2). Genes: EP073_07710 (A0A3R5UZU0)
  N(6)-(1,2-dicarboxyethyl)-AMP = fumarate + AMP [RHEA:16853]
  (2S)-2-[5-amino-1-(5-phospho-beta-D-ribosyl)imidazole-4-carboxamido]succinate = 5-amino-1-(5-phospho-beta-D-ribosyl)imidazole-4-carboxamide + fumarate [RHEA:23920]
